MapMan bin: Cell wall organisation > cutin and suberin > cutin polyester biosynthesis > lysophospholipase (BDG)
Species: Asparagus officinalis
Database: MapMan bin assignment (PLAZA 5.0)
Identifier: 21.9.5.1
Parent bin: Cell wall organisation > cutin and suberin > cutin polyester biosynthesis

Genes assigned to this bin (3):
- evm.TU.AsparagusV1_04.3513.V1.1
- evm.TU.AsparagusV1_07.852.V1.1
- evm.TU.AsparagusV1_10.34.V1.1
